Histidine metabolism in Desulfovibrio mexicanus DSM 13116
Subsystem of EMBL GEMs Desulfovibrio mexicanus DSM 13116, a genome-scale metabolic model of Desulfovibrio mexicanus DSM 13116. It holds 10 reactions and 12 genes.
The model file names no subsystems; reactions are grouped by the subsystem or pathway that their identifiers have in BiGG, VMH, KEGG or MetaCyc, so a group may be only a fragment of its pathway.

reaction | equation | compartment | EC | gene rule | PMID
Phosphoribosylpyrophosphate synthetase | ATP + Alpha-D-Ribose 5-phosphate ⇌ AMP + H+ + 5-Phospho-alpha-D-ribose 1-diphosphate | cytosol | 2.7.6.1 | WP_089270892.1 | -
ATP phosphoribosyltransferase | ATP + 5-Phospho-alpha-D-ribose 1-diphosphate → Diphosphate + 1-(5-Phosphoribosyl)-ATP | cytosol | 2.4.2.17 | WP_089275129.1 | -
Phosphoribosyl-ATP pyrophosphatase | H2O + 1-(5-Phosphoribosyl)-ATP → H+ + Diphosphate + 1-(5-Phosphoribosyl)-AMP | cytosol | 3.6.1.31 | WP_089275130.1 | -
Phosphoribosyl-AMP cyclohydrolase | H2O + 1-(5-Phosphoribosyl)-AMP → 1-(5-Phosphoribosyl)-5-[(5-phosphoribosylamino)methylideneamino]imidazole-4-carboxamide | cytosol | 3.5.4.19 | WP_089275130.1 | -
1-(5-phosphoribosyl)-5-[(5-phosphoribosylamino)methylideneamino)imidazole-4-carboxamide isomerase | 1-(5-Phosphoribosyl)-5-[(5-phosphoribosylamino)methylideneamino]imidazole-4-carboxamide ⇌ 5-[(5-phospho-1-deoxyribulos-1-ylamino)methylideneamino]-1-(5-phosphoribosyl)imidazole-4-carboxamide | cytosol | 5.3.1.16 | WP_089271687.1 or WP_089274524.1 | -
Imidazole-glycerol-3-phosphate synthase | L-Glutamine + 5-[(5-phospho-1-deoxyribulos-1-ylamino)methylideneamino]-1-(5-phosphoribosyl)imidazole-4-carboxamide → 5-Amino-1-(5-Phospho-D-ribosyl)imidazole-4-carboxamide + D-erythro-1-(Imidazol-4-yl)glycerol 3-phosphate + L-Glutamate + H+ | cytosol | 4.1.3.- | WP_089271118.1 or WP_089275007.1 or (WP_089271116.1 and WP_089271118.1) | -
Imidazoleglycerol-phosphate dehydratase | D-erythro-1-(Imidazol-4-yl)glycerol 3-phosphate → H2O + 3-(Imidazol-4-yl)-2-oxopropyl phosphate | cytosol | 4.2.1.19 | WP_089274526.1 | -
Histidinol-phosphate transaminase | L-Glutamate + 3-(Imidazol-4-yl)-2-oxopropyl phosphate → 2-Oxoglutarate + L-Histidinol phosphate | cytosol | 2.6.1.9 | WP_089272322.1 | -
Histidinol-phosphatase | H2O + L-Histidinol phosphate → L-Histidinol + Phosphate | cytosol | 3.1.3.15 | WP_089270832.1 or WP_089274526.1 | -
Histidinol dehydrogenase | H2O + L-Histidinol + 2 Nicotinamide adenine dinucleotide → 3 H+ + L-Histidine + 2 Nicotinamide adenine dinucleotide - reduced | cytosol | 1.1.1.23 | WP_089272852.1 | -

Genes: WP_089275129.1, WP_089272852.1, WP_089270832.1, WP_089274526.1, WP_089272322.1, WP_089271118.1, WP_089275007.1, WP_089271116.1, WP_089275130.1, WP_089271687.1, WP_089274524.1, WP_089270892.1